Fatty acid synthesis in Clostridium spiroforme DSM 1552
Subsystem of AGORA2 Clostridium spiroforme DSM 1552, a genome-scale metabolic model of Clostridium spiroforme DSM 1552, version 2.01. It holds 78 reactions and 5 genes.

- H+ + Malonyl-[acyl-carrier protein] + Octanoyl-ACP (n-C8:0ACP) -> 3-Oxodecanoyl-[acyl-carrier protein] + acyl carrier protein + CO2 in the cytosol. 3-oxoacyl-[acyl-carrier-protein] synthase (n-C10:0) (EC 2.3.1.41), encoded by 428126.7.peg.1948 and 428126.7.peg.1953. MetaNetX MNXR81380.
- 3-Oxodecanoyl-[acyl-carrier protein] + H+ + NADPH <-> (R)-3-Hydroxydecanoyl-[acyl-carrier protein] + NADP+ in the cytosol. 3-oxoacyl-[acyl-carrier-protein] reductase (n-C10:0) (EC 1.1.1.100), encoded by 428126.7.peg.1388 or 428126.7.peg.1949. MetaNetX MNXR68183.
- (R)-3-Hydroxydecanoyl-[acyl-carrier protein] -> H2O + trans-Dec-2-enoyl-[acyl-carrier protein] in the cytosol. 3-hydroxyacyl-[acyl-carrier-protein] dehydratase (n-C10:0) (EC 4.2.1.59), encoded by 428126.7.peg.1947. MetaNetX MNXR68167.
- 10-methyl-undecanoyl-ACP + H+ + Malonyl-[acyl-carrier protein] -> 12-methyl-3-oxo-tridecanoyl-ACP + acyl carrier protein + CO2 in the cytosol. 10-methyl-undecanoyl-ACPmalonyl-[acyl-carrier-protein] C-acyltransferase (decarboxylating) (EC 2.3.1.41), encoded by 428126.7.peg.1948 and 428126.7.peg.1953. MetaNetX MNXR47572.
- 12-methyl-3-oxo-tridecanoyl-ACP + H+ + NADPH <-> 12-methyl-3-hydroxy-tridecanoyl-ACP + NADP+ in the cytosol. 12-methyl-3-oxo-tridecanoyl-ACPNADP+ oxidoreductase (EC 1.1.1.100), encoded by 428126.7.peg.1388 or 428126.7.peg.1949. MetaNetX MNXR27700.
- 12-methyl-3-hydroxy-tridecanoyl-ACP -> 12-methyl-trans-tridec-2-enoyl-ACP + H2O in the cytosol. 12-methyl-3-hydroxy-tridecanoyl-ACP hydro-lyase (EC 4.2.1.59), encoded by 428126.7.peg.1947. MetaNetX MNXR27701.
- 10-methyl-dodecanoyl-ACP + H+ + Malonyl-[acyl-carrier protein] -> 12-methyl-3-oxo-tetra-decanoyl-ACP + acyl carrier protein + CO2 in the cytosol. 10-methyl-dodecanoyl-ACPmalonyl-[acyl-carrier-protein] C-acyltransferase (decarboxylating) (EC 2.3.1.41), encoded by 428126.7.peg.1948 and 428126.7.peg.1953. MetaNetX MNXR47558.
- 12-methyl-3-oxo-tetra-decanoyl-ACP + H+ + NADPH <-> 12-methyl-3-hydroxy-tetra-decanoyl-ACP + NADP+ in the cytosol. 12-methyl-3-oxo-tetra-decanoyl-ACPNADP+ oxidoreductase (EC 1.1.1.100), encoded by 428126.7.peg.1388 or 428126.7.peg.1949. MetaNetX MNXR27650.
- 12-methyl-3-hydroxy-tetra-decanoyl-ACP -> 12-methyl-trans-tetra-dec-2-enoyl-ACP + H2O in the cytosol. 12-methyl-3-hydroxy-tetra-decanoyl-ACP hydro-lyase (EC 4.2.1.59), encoded by 428126.7.peg.1947. MetaNetX MNXR27651.
- 11-methyl-dodecanoyl-ACP + H+ + Malonyl-[acyl-carrier protein] -> 13-methyl-3-oxo-tetra-decanoyl-ACP + acyl carrier protein + CO2 in the cytosol. 11-methyl-dodecanoyl-ACPmalonyl-[acyl-carrier-protein] C-acyltransferase (decarboxylating) (EC 2.3.1.41), encoded by 428126.7.peg.1948 and 428126.7.peg.1953. MetaNetX MNXR47565.
- 13-methyl-3-oxo-tetra-decanoyl-ACP + H+ + NADPH <-> 13-methyl-3-hydroxy-tetra-decanoyl-ACP + NADP+ in the cytosol. 13-methyl-3-oxo-tetra-decanoyl-ACPNADP+ oxidoreductase (EC 1.1.1.100), encoded by 428126.7.peg.1388 or 428126.7.peg.1949. MetaNetX MNXR27675.
- 13-methyl-3-hydroxy-tetra-decanoyl-ACP -> 13-methyl-trans-tetra-dec-2-enoyl-ACP + H2O in the cytosol. 13-methyl-3-hydroxy-tetra-decanoyl-ACP hydro-lyase (EC 4.2.1.59), encoded by 428126.7.peg.1947. MetaNetX MNXR27676.
- Decanoyl-ACP (n-C10:0ACP) + H+ + Malonyl-[acyl-carrier protein] -> 3-Oxododecanoyl-[acyl-carrier protein] + acyl carrier protein + CO2 in the cytosol. 3-oxoacyl-[acyl-carrier-protein] synthase (n-C12:0) (EC 2.3.1.41), encoded by 428126.7.peg.1948 and 428126.7.peg.1953. MetaNetX MNXR81381.
- 3-Oxododecanoyl-[acyl-carrier protein] + H+ + NADPH <-> (R)-3-Hydroxydodecanoyl-[acyl-carrier protein] + NADP+ in the cytosol. 3-oxoacyl-[acyl-carrier-protein] reductase (n-C12:0) (EC 1.1.1.100), encoded by 428126.7.peg.1388 or 428126.7.peg.1949. MetaNetX MNXR68184.
- (R)-3-Hydroxydodecanoyl-[acyl-carrier protein] -> H2O + trans-Dodec-2-enoyl-[acyl-carrier protein] in the cytosol. 3-hydroxyacyl-[acyl-carrier-protein] dehydratase (n-C12:0) (EC 4.2.1.59), encoded by 428126.7.peg.1947. MetaNetX MNXR68168.
- 12-methyl-tridecanoyl-ACP + H+ + Malonyl-[acyl-carrier protein] -> 14-methyl-3-oxo-pentadecanoyl-ACP + acyl carrier protein + CO2 in the cytosol. 12-methyl-tridecanoyl-ACPmalonyl-[acyl-carrier-protein] C-acyltransferase (decarboxylating) (EC 2.3.1.41), encoded by 428126.7.peg.1948 and 428126.7.peg.1953. MetaNetX MNXR47573.
- 14-methyl-3-oxo-pentadecanoyl-ACP + H+ + NADPH <-> 14-methyl-3-hydroxy-pentadecanoyl-ACP + NADP+ in the cytosol. 14-methyl-3-oxo-pentadecanoyl-ACPNADP+ oxidoreductase (EC 1.1.1.100), encoded by 428126.7.peg.1388 or 428126.7.peg.1949. MetaNetX MNXR27704.
- 14-methyl-3-hydroxy-pentadecanoyl-ACP -> 14-methyl-trans-pentadec-2-enoyl-ACP + H2O in the cytosol. 14-methyl-3-hydroxy-pentadecanoyl-ACP hydro-lyase (EC 4.2.1.59), encoded by 428126.7.peg.1947. MetaNetX MNXR27705.
- 12-methyl-tetra-decanoyl-ACP + H+ + Malonyl-[acyl-carrier protein] -> 14-methyl-3-oxo-hexa-decanoyl-ACP + acyl carrier protein + CO2 in the cytosol. 12-methyl-tetra-decanoyl-ACPmalonyl-[acyl-carrier-protein] C-acyltransferase (decarboxylating) (EC 2.3.1.41), encoded by 428126.7.peg.1948 and 428126.7.peg.1953. MetaNetX MNXR47559.
- 14-methyl-3-oxo-hexa-decanoyl-ACP + H+ + NADPH <-> 14-methyl-3-hydroxy-hexa-decanoyl-ACP + NADP+ in the cytosol. 14-methyl-3-oxo-hexa-decanoyl-ACPNADP+ oxidoreductase (EC 1.1.1.100), encoded by 428126.7.peg.1388 or 428126.7.peg.1949. MetaNetX MNXR27654.
- 14-methyl-3-hydroxy-hexa-decanoyl-ACP -> 14-methyl-trans-hexa-dec-2-enoyl-ACP + H2O in the cytosol. 14-methyl-3-hydroxy-hexa-decanoyl-ACP hydro-lyase (EC 4.2.1.59), encoded by 428126.7.peg.1947. MetaNetX MNXR27655.
- 13-methyl-tetra-decanoyl-ACP + H+ + Malonyl-[acyl-carrier protein] -> 15-methyl-3-oxo-hexa-decanoyl-ACP + acyl carrier protein + CO2 in the cytosol. 13-methyl-tetra-decanoyl-ACPmalonyl-[acyl-carrier-protein] C-acyltransferase (decarboxylating) (EC 2.3.1.41), encoded by 428126.7.peg.1948 and 428126.7.peg.1953. MetaNetX MNXR47566.
- 15-methyl-3-oxo-hexa-decanoyl-ACP + H+ + NADPH <-> 15-methyl-3-hydroxy-hexa-decanoyl-ACP + NADP+ in the cytosol. 15-methyl-3-oxo-hexa-decanoyl-ACPNADP+ oxidoreductase (EC 1.1.1.100), encoded by 428126.7.peg.1388 or 428126.7.peg.1949. MetaNetX MNXR27679.
- 15-methyl-3-hydroxy-hexa-decanoyl-ACP -> 15-methyl-trans-hexa-dec-2-enoyl-ACP + H2O in the cytosol. 15-methyl-3-hydroxy-hexa-decanoyl-ACP hydro-lyase (EC 4.2.1.59), encoded by 428126.7.peg.1947. MetaNetX MNXR27680.
- Dodecanoyl-ACP (n-C12:0ACP) + H+ + Malonyl-[acyl-carrier protein] -> 3-Oxotetradecanoyl-[acyl-carrier protein] + acyl carrier protein + CO2 in the cytosol. 3-oxoacyl-[acyl-carrier-protein] synthase (n-C14:0) (EC 2.3.1.41), encoded by 428126.7.peg.1948 and 428126.7.peg.1953. MetaNetX MNXR81382.
- 3-Oxotetradecanoyl-[acyl-carrier protein] + H+ + NADPH <-> (R)-3-Hydroxytetradecanoyl-[acyl-carrier protein] + NADP+ in the cytosol. 3-oxoacyl-[acyl-carrier-protein] reductase (n-C14:0) (EC 1.1.1.100), encoded by 428126.7.peg.1388 or 428126.7.peg.1949. MetaNetX MNXR68185.
- (R)-3-Hydroxytetradecanoyl-[acyl-carrier protein] -> H2O + trans-Tetradec-2-enoyl-[acyl-carrier protein] in the cytosol. 3-hydroxyacyl-[acyl-carrier-protein] dehydratase (n-C14:0) (EC 4.2.1.59), encoded by 428126.7.peg.1947. MetaNetX MNXR68170.
- H+ + Malonyl-[acyl-carrier protein] + Myristoyl-ACP (n-C14:0ACP) -> 3-Oxohexadecanoyl-[acyl-carrier protein] + acyl carrier protein + CO2 in the cytosol. 3-oxoacyl-[acyl-carrier-protein] synthase (n-C16:0) (EC 2.3.1.41), encoded by 428126.7.peg.1948 and 428126.7.peg.1953. MetaNetX MNXR81383.
- 3-Oxohexadecanoyl-[acyl-carrier protein] + H+ + NADPH <-> R-3-hydroxypalmitoyl-[acyl-carrier protein] + NADP+ in the cytosol. 3-oxoacyl-[acyl-carrier-protein] reductase (n-C16:0) (EC 1.1.1.100), encoded by 428126.7.peg.1388 or 428126.7.peg.1949. MetaNetX MNXR68186.
- R-3-hydroxypalmitoyl-[acyl-carrier protein] -> H2O + trans-Hexadec-2-enoyl-[acyl-carrier protein] in the cytosol. 3-hydroxyacyl-[acyl-carrier-protein] dehydratase (n-C16:0) (EC 4.2.1.59), encoded by 428126.7.peg.1947. MetaNetX MNXR68172.
- H+ + Malonyl-[acyl-carrier protein] + Palmitoyl-ACP (n-C16:0ACP) -> 3-Oxooctadecanoyl-[acyl-carrier protein] + acyl carrier protein + CO2 in the cytosol. 3-oxoacyl-[acyl-carrier-protein] synthase (n-C18:0) (EC 2.3.1.41), encoded by 428126.7.peg.1948 and 428126.7.peg.1953. MetaNetX MNXR79893.
- 3-Oxooctadecanoyl-[acyl-carrier protein] + H+ + NADPH <-> (R)-3-Hydroxyoctadecanoyl-[acyl-carrier protein] + NADP+ in the cytosol. 3-oxoacyl-[acyl-carrier-protein] reductase (n-C18:0) (EC 1.1.1.100), encoded by 428126.7.peg.1388 or 428126.7.peg.1949. MetaNetX MNXR27735.
- (R)-3-Hydroxyoctadecanoyl-[acyl-carrier protein] -> H2O + trans-octadec-2-enoyl-[acyl-carrier protein] in the cytosol. 3-hydroxyacyl-[acyl-carrier-protein] dehydratase (n-C18:0) (EC 4.2.1.59), encoded by 428126.7.peg.1947. MetaNetX MNXR27736.
- 2-methylpropionyl-ACP,isobutyryl-ACP + H+ + Malonyl-[acyl-carrier protein] -> 4-methyl-3-oxo-pentanoyl-ACP + acyl carrier protein + CO2 in the cytosol. 2-methylpropionyl-ACPmalonyl-[acyl-carrier-protein] C-acyltransferase (decarboxylating) (EC 2.3.1.41), encoded by 428126.7.peg.1948 and 428126.7.peg.1953. MetaNetX MNXR47568.
- 4-methyl-3-oxo-pentanoyl-ACP + H+ + NADPH <-> 4-methyl-3-hydroxy-pentanoyl-ACP + NADP+ in the cytosol. 4-methyl-3-oxo-pentanoyl-ACPNADP+ oxidoreductase (EC 1.1.1.100), encoded by 428126.7.peg.1388 or 428126.7.peg.1949. MetaNetX MNXR27684.
- 4-methyl-3-hydroxy-pentanoyl-ACP -> 4-methyl-trans-pent-2-enoyl-ACP + H2O in the cytosol. 4-methyl-3-hydroxy-pentanoyl-ACP hydro-lyase (EC 4.2.1.59), encoded by 428126.7.peg.1947. MetaNetX MNXR27685.
- 3-methylbutanoyl-ACP,isovaleryl-ACP + H+ + Malonyl-[acyl-carrier protein] -> 5-methyl-3-oxo-hexanoyl-ACP + acyl carrier protein + CO2 in the cytosol. 3-methylbutanoyl-ACPmalonyl-[acyl-carrier-protein] C-acyltransferase (decarboxylating) (EC 2.3.1.41), encoded by 428126.7.peg.1948 and 428126.7.peg.1953. MetaNetX MNXR47561.
- 5-methyl-3-oxo-hexanoyl-ACP + H+ + NADPH <-> 5-methyl-3-hydroxy-hexanoyl-ACP + NADP+ in the cytosol. 5-methyl-3-oxo-hexanoyl-ACPNADP+ oxidoreductase (EC 1.1.1.100), encoded by 428126.7.peg.1388 or 428126.7.peg.1949. MetaNetX MNXR27659.
- 5-methyl-3-hydroxy-hexanoyl-ACP -> 5-methyl-trans-hex-2-enoyl-ACP + H2O in the cytosol. 5-methyl-3-hydroxy-hexanoyl-ACP hydro-lyase (EC 4.2.1.59), encoded by 428126.7.peg.1947. MetaNetX MNXR27660.
- 2-methylbutanoyl-ACP,2-methylbutyryl-ACP + H+ + Malonyl-[acyl-carrier protein] -> 4-methyl-3-oxo-hexanoyl-ACP + acyl carrier protein + CO2 in the cytosol. 4-methyl-3-oxo-hexanoyl-ACPmalonyl-[acyl-carrier-protein] C-acyltransferase (decarboxylating) (EC 2.3.1.41), encoded by 428126.7.peg.1948 and 428126.7.peg.1953. MetaNetX MNXR47554.
- 4-methyl-3-oxo-hexanoyl-ACP + H+ + NADPH <-> 4-methyl-3-hydroxy-hexanoyl-ACP + NADP+ in the cytosol. 4-methyl-3-oxo-hexanoyl-ACPNADP+ oxidoreductase (EC 1.1.1.100), encoded by 428126.7.peg.1388 or 428126.7.peg.1949. MetaNetX MNXR27634.
- 4-methyl-3-hydroxy-hexanoyl-ACP -> 4-methyl-trans-hex-2-enoyl-ACP + H2O in the cytosol. 4-methyl-3-hydroxy-hexanoyl-ACP hydro-lyase (EC 4.2.1.59), encoded by 428126.7.peg.1947. MetaNetX MNXR27635.
- 4-methyl-pentanoyl-ACP + H+ + Malonyl-[acyl-carrier protein] -> 6-methyl-3-oxo-heptanoyl-ACP + acyl carrier protein + CO2 in the cytosol. 4-methyl-pentanoyl-ACPmalonyl-[acyl-carrier-protein] C-acyltransferase (decarboxylating) (EC 2.3.1.41), encoded by 428126.7.peg.1948 and 428126.7.peg.1953. MetaNetX MNXR47569.
- 6-methyl-3-oxo-heptanoyl-ACP + H+ + NADPH <-> 6-methyl-3-hydroxy-heptanoyl-ACP + NADP+ in the cytosol. 6-methyl-3-oxo-heptanoyl-ACPNADP+ oxidoreductase (EC 1.1.1.100), encoded by 428126.7.peg.1388 or 428126.7.peg.1949. MetaNetX MNXR27688.
- 6-methyl-3-hydroxy-heptanoyl-ACP -> 6-methyl-trans-hept-2-enoyl-ACP + H2O in the cytosol. 6-methyl-3-hydroxy-heptanoyl-ACP hydro-lyase (EC 4.2.1.59), encoded by 428126.7.peg.1947. MetaNetX MNXR27689.
- 4-methyl-hexanoyl-ACP + H+ + Malonyl-[acyl-carrier protein] -> 6-methyl-3-oxo-octanoyl-ACP + acyl carrier protein + CO2 in the cytosol. 4-methyl-hexanoyl-ACPmalonyl-[acyl-carrier-protein] C-acyltransferase (decarboxylating) (EC 2.3.1.41), encoded by 428126.7.peg.1948 and 428126.7.peg.1953. MetaNetX MNXR47555.
- 6-methyl-3-oxo-octanoyl-ACP + H+ + NADPH <-> 6-methyl-3-hydroxy-octanoyl-ACP + NADP+ in the cytosol. 6-methyl-3-oxo-octanoyl-ACPNADP+ oxidoreductase (EC 1.1.1.100), encoded by 428126.7.peg.1388 or 428126.7.peg.1949. MetaNetX MNXR27638.
- 6-methyl-3-hydroxy-octanoyl-ACP -> 6-methyl-trans-oct-2-enoyl-ACP + H2O in the cytosol. 6-methyl-3-hydroxy-octanoyl-ACP hydro-lyase (EC 4.2.1.59), encoded by 428126.7.peg.1947. MetaNetX MNXR27639.
- 5-methyl-hexanoyl-ACP + H+ + Malonyl-[acyl-carrier protein] -> 7-methyl-3-oxo-octanoyl-ACP + acyl carrier protein + CO2 in the cytosol. 5-methyl-hexanoyl-ACPmalonyl-[acyl-carrier-protein] C-acyltransferase (decarboxylating) (EC 2.3.1.41), encoded by 428126.7.peg.1948 and 428126.7.peg.1953. MetaNetX MNXR47562.
- 7-methyl-3-oxo-octanoyl-ACP + H+ + NADPH <-> 7-methyl-3-hydroxy-octanoyl-ACP + NADP+ in the cytosol. 7-methyl-3-oxo-octanoyl-ACPNADP+ oxidoreductase (EC 1.1.1.100), encoded by 428126.7.peg.1388 or 428126.7.peg.1949. MetaNetX MNXR27663.
- 7-methyl-3-hydroxy-octanoyl-ACP -> 7-methyl-trans-oct-2-enoyl-ACP + H2O in the cytosol. 7-methyl-3-hydroxy-octanoyl-ACP hydro-lyase (EC 4.2.1.59), encoded by 428126.7.peg.1947. MetaNetX MNXR27664.
- Butyryl-ACP (n-C4:0ACP) + H+ + Malonyl-[acyl-carrier protein] -> 3-Oxohexanoyl-[acyl-carrier protein] + acyl carrier protein + CO2 in the cytosol. 3-oxoacyl-[acyl-carrier-protein] synthase (n-C6:0) (EC 2.3.1.41), encoded by 428126.7.peg.1948 and 428126.7.peg.1953. MetaNetX MNXR81385.
- 3-Oxohexanoyl-[acyl-carrier protein] + H+ + NADPH <-> (R)-3-Hydroxyhexanoyl-[acyl-carrier protein] + NADP+ in the cytosol. 3-oxoacyl-[acyl-carrier-protein] reductase (n-C6:0) (EC 1.1.1.100), encoded by 428126.7.peg.1388 or 428126.7.peg.1949. MetaNetX MNXR68190.
- (R)-3-Hydroxyhexanoyl-[acyl-carrier protein] -> H2O + trans-Hex-2-enoyl-[acyl-carrier protein] in the cytosol. 3-hydroxyacyl-[acyl-carrier-protein] dehydratase (n-C6:0) (EC 4.2.1.59), encoded by 428126.7.peg.1947. MetaNetX MNXR68177.
- 6-methyl-heptanoyl-ACP + H+ + Malonyl-[acyl-carrier protein] -> 8-methyl-3-oxo-nonanoyl-ACP + acyl carrier protein + CO2 in the cytosol. 6-methyl-heptanoyl-ACPmalonyl-[acyl-carrier-protein] C-acyltransferase (decarboxylating) (EC 2.3.1.41), encoded by 428126.7.peg.1948 and 428126.7.peg.1953. MetaNetX MNXR47570.
- 8-methyl-3-oxo-nonanoyl-ACP + H+ + NADPH <-> 8-methyl-3-hydroxy-nonanoyl-ACP + NADP+ in the cytosol. 8-methyl-3-oxo-nonanoyl-ACPNADP+ oxidoreductase (EC 1.1.1.100), encoded by 428126.7.peg.1388 or 428126.7.peg.1949. MetaNetX MNXR27692.
- 8-methyl-3-hydroxy-nonanoyl-ACP -> 8-methyl-trans-non-2-enoyl-ACP + H2O in the cytosol. 8-methyl-3-hydroxy-nonanoyl-ACP hydro-lyase (EC 4.2.1.59), encoded by 428126.7.peg.1947. MetaNetX MNXR27693.
- 6-methyl-octanoyl-ACP + H+ + Malonyl-[acyl-carrier protein] -> 8-methyl-3-oxo-decanoyl-ACP + acyl carrier protein + CO2 in the cytosol. 6-methyl-octanoyl-ACPmalonyl-[acyl-carrier-protein] C-acyltransferase (decarboxylating) (EC 2.3.1.41), encoded by 428126.7.peg.1948 and 428126.7.peg.1953. MetaNetX MNXR47556.
- 8-methyl-3-oxo-decanoyl-ACP + H+ + NADPH <-> 8-methyl-3-hydroxy-decanoyl-ACP + NADP+ in the cytosol. 8-methyl-3-oxo-decanoyl-ACPNADP+ oxidoreductase (EC 1.1.1.100), encoded by 428126.7.peg.1388 or 428126.7.peg.1949. MetaNetX MNXR27642.
- 8-methyl-3-hydroxy-decanoyl-ACP -> 8-methyl-trans-dec-2-enoyl-ACP + H2O in the cytosol. 8-methyl-3-hydroxy-decanoyl-ACP hydro-lyase (EC 4.2.1.59), encoded by 428126.7.peg.1947. MetaNetX MNXR27643.
- 7-methyl-octanoyl-ACP + H+ + Malonyl-[acyl-carrier protein] -> 9-methyl-3-oxo-decanoyl-ACP + acyl carrier protein + CO2 in the cytosol. 7-methyl-octanoyl-ACPmalonyl-[acyl-carrier-protein] C-acyltransferase (decarboxylating) (EC 2.3.1.41), encoded by 428126.7.peg.1948 and 428126.7.peg.1953. MetaNetX MNXR47563.
- 9-methyl-3-oxo-decanoyl-ACP + H+ + NADPH <-> 9-methyl-3-hydroxy-decanoyl-ACP + NADP+ in the cytosol. 9-methyl-3-oxo-decanoyl-ACPNADP+ oxidoreductase (EC 1.1.1.100), encoded by 428126.7.peg.1388 or 428126.7.peg.1949. MetaNetX MNXR27667.
- 9-methyl-3-hydroxy-decanoyl-ACP -> 9-methyl-trans-dec-2-enoyl-ACP + H2O in the cytosol. 9-methyl-3-hydroxy-decanoyl-ACP hydro-lyase (EC 4.2.1.59), encoded by 428126.7.peg.1947. MetaNetX MNXR27668.
- H+ + Hexanoyl-ACP (n-C6:0ACP) + Malonyl-[acyl-carrier protein] -> 3-Oxooctanoyl-[acyl-carrier protein] + acyl carrier protein + CO2 in the cytosol. 3-oxoacyl-[acyl-carrier-protein] synthase (n-C8:0) (EC 2.3.1.41), encoded by 428126.7.peg.1948 and 428126.7.peg.1953. MetaNetX MNXR81386.
- 3-Oxooctanoyl-[acyl-carrier protein] + H+ + NADPH <-> (R)-3-Hydroxyoctanoyl-[acyl-carrier protein] + NADP+ in the cytosol. 3-oxoacyl-[acyl-carrier-protein] reductase (n-C8:0) (EC 1.1.1.100), encoded by 428126.7.peg.1388 or 428126.7.peg.1949. MetaNetX MNXR68191.
- (R)-3-Hydroxyoctanoyl-[acyl-carrier protein] -> H2O + trans-Oct-2-enoyl-[acyl-carrier protein] in the cytosol. 3-hydroxyacyl-[acyl-carrier-protein] dehydratase (n-C8:0) (EC 4.2.1.59), encoded by 428126.7.peg.1947. MetaNetX MNXR68178.
- 8-methyl-decanoyl-ACP + H+ + Malonyl-[acyl-carrier protein] -> 10-methyl-3-oxo-dodecanoyl-ACP + acyl carrier protein + CO2 in the cytosol. 8-methyl-decanoyl-ACPmalonyl-[acyl-carrier-protein] C-acyltransferase (decarboxylating) (EC 2.3.1.41), encoded by 428126.7.peg.1948 and 428126.7.peg.1953. MetaNetX MNXR47557.
- 10-methyl-3-oxo-dodecanoyl-ACP + H+ + NADPH <-> 10-methyl-3-hydroxy-dodecanoyl-ACP + NADP+ in the cytosol. 10-methyl-3-oxo-dodecanoyl-ACPNADP+ oxidoreductase (EC 1.1.1.100), encoded by 428126.7.peg.1388 or 428126.7.peg.1949. MetaNetX MNXR27646.
- 10-methyl-3-hydroxy-dodecanoyl-ACP -> 10-methyl-trans-dodec-2-enoyl-ACP + H2O in the cytosol. 10-methyl-3-hydroxy-dodecanoyl-ACP hydro-lyase (EC 4.2.1.59), encoded by 428126.7.peg.1947. MetaNetX MNXR27647.
- 8-methyl-nonanoyl-ACP + H+ + Malonyl-[acyl-carrier protein] -> 10-methyl-3-oxo-undecanoyl-ACP + acyl carrier protein + CO2 in the cytosol. 8-methyl-nonanoyl-ACPmalonyl-[acyl-carrier-protein] C-acyltransferase (decarboxylating) (EC 2.3.1.41), encoded by 428126.7.peg.1948 and 428126.7.peg.1953. MetaNetX MNXR47571.
- 10-methyl-3-oxo-undecanoyl-ACP + H+ + NADPH <-> 10-methyl-3-hydroxy-undecanoyl-ACP + NADP+ in the cytosol. 10-methyl-3-oxo-undecanoyl-ACPNADP+ oxidoreductase (EC 1.1.1.100), encoded by 428126.7.peg.1388 or 428126.7.peg.1949. MetaNetX MNXR27696.
- 10-methyl-3-hydroxy-undecanoyl-ACP -> 10-methyl-trans-undec-2-enoyl-ACP + H2O in the cytosol. 10-methyl-3-hydroxy-undecanoyl-ACP hydro-lyase (EC 4.2.1.59), encoded by 428126.7.peg.1947. MetaNetX MNXR27697.
- 9-methyl-decanoyl-ACP + H+ + Malonyl-[acyl-carrier protein] -> 11-methyl-3-oxo-dodecanoyl-ACP + acyl carrier protein + CO2 in the cytosol. 9-methyl-decanoyl-ACPmalonyl-[acyl-carrier-protein] C-acyltransferase (decarboxylating) (EC 2.3.1.41), encoded by 428126.7.peg.1948 and 428126.7.peg.1953. MetaNetX MNXR47564.
- 11-methyl-3-oxo-dodecanoyl-ACP + H+ + NADPH <-> 11-methyl-3-hydroxy-dodecanoyl-ACP + NADP+ in the cytosol. 11-methyl-3-oxo-dodecanoyl-ACPNADP+ oxidoreductase (EC 1.1.1.100), encoded by 428126.7.peg.1388 or 428126.7.peg.1949. MetaNetX MNXR27671.
- 11-methyl-3-hydroxy-dodecanoyl-ACP -> 11-methyl-trans-dodec-2-enoyl-ACP + H2O in the cytosol. 11-methyl-3-hydroxy-dodecanoyl-ACP hydro-lyase (EC 4.2.1.59), encoded by 428126.7.peg.1947. MetaNetX MNXR27672.
- Acetyl-ACP + H+ + Malonyl-[acyl-carrier protein] -> acyl carrier protein + Acetoacetyl-ACP + CO2 in the cytosol. beta-ketoacyl-ACP synthase (EC 2.3.1.41), encoded by 428126.7.peg.1948 and 428126.7.peg.1953. MetaNetX MNXR83172.
- Acetoacetyl-ACP + H+ + NADPH <-> (3R)-3-Hydroxyacyl-[acyl-carrier protein] + NADP+ in the cytosol. 3-oxoacyl-[acyl-carrier-protein] reductase (n-C4:0) (EC 1.1.1.100), encoded by 428126.7.peg.1388 or 428126.7.peg.1949. MetaNetX MNXR74285.
- (3R)-3-Hydroxyacyl-[acyl-carrier protein] -> But-2-enoyl-[acyl-carrier protein] + H2O in the cytosol. 3-hydroxyacyl-[acyl-carrier-protein] dehydratase (n-C4:0) (EC 4.2.1.59), encoded by 428126.7.peg.1947. MetaNetX MNXR71008.